Polynucleobacter sp. MWH-Aus1W21
================================

Carbohydrate-active enzymes of this genome, by CAZy family (locus or protein name [GenBank protein]).
Taxonomy ID: 1855880
Lineage: cellular organisms; Bacteria; Pseudomonadati; Pseudomonadota; Betaproteobacteria; Burkholderiales; Burkholderiaceae; Polynucleobacter; unclassified Polynucleobacter
Glycoside Hydrolases (GH) in 9 proteins; GlycosylTransferases (GT) in 32 proteins; Carbohydrate Esterases (CE) in 1 proteins

GH3
  ICW03_02250 (NagZ) [QWD66662.1]
GH8
  ICW03_06135 [QWD65249.1]
GH23
  ICW03_05540 [QWD67251.1]
  ICW03_01985 [QWD66613.1]
  ICW03_11195 [QWD66186.1]
GH33
  ICW03_06345 [QWD65288.1]
GH73
  ICW03_09965 [QWD65958.1]
GH102
  ICW03_00825 [QWD66397.1]
GH103
  ICW03_07965 [QWD65585.1]
GT2
  ICW03_01700 [QWD66559.1]
  ICW03_01360 [QWD66496.1]
  ICW03_07150 [QWD65437.1]
  ICW03_01760 [QWD66571.1]
  ICW03_07155 [QWD65438.1]
  ICW03_06160 (BcsA) [QWD65254.1]
  ICW03_04950 [QWD67151.1]
  ICW03_02360 [QWD66681.1]
  ICW03_01725 [QWD66564.1]
GT4
  ICW03_01755 [QWD66570.1]
  ICW03_01795 [QWD66578.1]
  ICW03_06535 [QWD65325.1]
  ICW03_01770 [QWD66573.1]
GT4+GT4
  ICW03_01615 [QWD66543.1]
GT9
  ICW03_09680 (WaaF) [QWD65908.1]
  ICW03_02960 [QWD66787.1]
  ICW03_01395 (WaaC) [QWD66503.1]
  ICW03_07160 [QWD65439.1]
  ICW03_01335 [QWD66491.1]
GT11
  ICW03_01365 [QWD66497.1]
GT19
  ICW03_02835 (LpxB) [QWD66763.1]
GT28
  ICW03_00910 (MurG) [QWD67306.1]
GT30
  ICW03_09560 [QWD65884.1]
GT41
  ICW03_00655 [QWD66367.1]
GT51
  ICW03_00505 [QWD66339.1]
  ICW03_01170 (MtgA) [QWD66461.1]
GT83
  ICW03_02370 [QWD66683.1]
GT104
  ICW03_02260 (EarP) [QWD66664.1]
GT119
  ICW03_00905 (FtsW) [QWD66412.1]
  ICW03_11325 (RodA) [QWD66210.1]
GTnc
  ICW03_01370 [QWD66498.1]
  ICW03_01310 [QWD66486.1]
CE11
  ICW03_00945 [QWD66419.1]